Glycerophospholipid metabolism in Klebsiella oxytoca CHS143 (part 2 of 2)
Subsystem of AGORA2 Klebsiella oxytoca CHS143, a genome-scale metabolic model of Klebsiella oxytoca CHS143, version 2.01. It holds 191 reactions and 33 genes.
Reactions are grouped by the subsystem they have in other AGORA2 strains.

reaction | equation | compartment | EC | gene rule | PMID
anteisopentadecanoyl-phosphatidylserine decarboxylase | H+ + Phosphatidylserine (12-methyl-tetradecanoyl, anteiso-C15) -> CO2 + Phosphatidylethanolamine (12-methyl-tetradecanoyl, anteiso-C15) | cytoplasm | 4.1.1.65 | Klebsiella_oxytoca_CHS143__.RAST.CDS.798 | -
anteisoheptadecanoyl-glycerol-3-phosphate O-acyltransferase | fa12coa,Anteiso-C17:0 CoA Anteisoheptadecanoyl-CoA + Glycerol 3-phosphate -> 1-anteisoheptadecanoyl-sn-glycerol 3-phosphate (14-methyl-hexadecanoyl, anteiso-C17) + CoA | cytoplasm | 2.3.1.15 | Klebsiella_oxytoca_CHS143__.RAST.CDS.683 or (Klebsiella_oxytoca_CHS143__.RAST.CDS.2566 and Klebsiella_oxytoca_CHS143__.RAST.CDS.5505) | -
anteisoheptadecanoyl-1-acylglycerol-3-phosphate O-acyltransferase | 1-anteisoheptadecanoyl-sn-glycerol 3-phosphate (14-methyl-hexadecanoyl, anteiso-C17) + fa12coa,Anteiso-C17:0 CoA Anteisoheptadecanoyl-CoA -> CoA + 1,2-dianteisoheptadecanoyl-sn-glycerol 3-phosphate (14-methyl-hexadecanoyl, anteiso-C17) | cytoplasm | 2.3.1.51 | Klebsiella_oxytoca_CHS143__.RAST.CDS.5477 | -
anteisoheptadecanoyl-phosphatidate cytidylyltransferase | CTP + H+ + 1,2-dianteisoheptadecanoyl-sn-glycerol 3-phosphate (14-methyl-hexadecanoyl, anteiso-C17) -> CDP-1,2-dianteisoheptadecanoylglycerol (14-methyl-hexadecanoyl, anteiso-C17) + Diphosphate | cytoplasm | 2.7.7.41 | Klebsiella_oxytoca_CHS143__.RAST.CDS.1353 | -
anteisoheptadecanoyl-CDPdiacylglycerolsn-glycerol-3-phosphate 3-phosphatidyltransferase | CDP-1,2-dianteisoheptadecanoylglycerol (14-methyl-hexadecanoyl, anteiso-C17) + Glycerol 3-phosphate -> CMP + H+ + Phosphatidylglycerophosphate (14-methyl-hexadecanoyl, anteiso-C17) | cytoplasm | 2.7.8.5 | Klebsiella_oxytoca_CHS143__.RAST.CDS.4032 | -
anteisoheptadecanoyl-Phosphatidylglycerophosphate phosphohydrolase | H2O + Phosphatidylglycerophosphate (14-methyl-hexadecanoyl, anteiso-C17) -> Phosphatidylglycerol (14-methyl-hexadecanoyl, anteiso-C17) + phosphate | cytoplasm | 3.1.3.27 | Klebsiella_oxytoca_CHS143__.RAST.CDS.1581 or Klebsiella_oxytoca_CHS143__.RAST.CDS.2794 | -
anteisoheptadecanoyl-CDPdiacylglycerol-serine O-phosphatidyltransferase | CDP-1,2-dianteisoheptadecanoylglycerol (14-methyl-hexadecanoyl, anteiso-C17) + L-serine -> CMP + H+ + Phosphatidylserine (14-methyl-hexadecanoyl, anteiso-C17) | cytoplasm | 2.7.8.8 | Klebsiella_oxytoca_CHS143__.RAST.CDS.4726 | -
anteisoheptadecanoyl-phosphatidylserine decarboxylase | H+ + Phosphatidylserine (14-methyl-hexadecanoyl, anteiso-C17) -> CO2 + Phosphatidylethanolamine (14-methyl-hexadecanoyl, anteiso-C17) | cytoplasm | 4.1.1.65 | Klebsiella_oxytoca_CHS143__.RAST.CDS.798 | -
isotetradecanoyl-glycerol-3-phosphate O-acyltransferase | Glycerol 3-phosphate + H+ + fa1coa,Iso-C14:0 CoA Isotetradecanoyl-CoA -> 1-isotetradecanoyl-sn-glycerol 3-phosphate (12-methyl-tridecanoyl, iso-C14) + CoA | cytoplasm | 2.3.1.15 | Klebsiella_oxytoca_CHS143__.RAST.CDS.683 or (Klebsiella_oxytoca_CHS143__.RAST.CDS.2566 and Klebsiella_oxytoca_CHS143__.RAST.CDS.5505) | -
isotetradecanoyl-1-acylglycerol-3-phosphate O-acyltransferase | 1-isotetradecanoyl-sn-glycerol 3-phosphate (12-methyl-tridecanoyl, iso-C14) + fa1coa,Iso-C14:0 CoA Isotetradecanoyl-CoA -> CoA + H+ + 1,2-diisotetradecanoyl-sn-glycerol 3-phosphate (12-methyl-tridecanoyl, iso-C14) | cytoplasm | 2.3.1.51 | Klebsiella_oxytoca_CHS143__.RAST.CDS.5477 | -
isotetradecanoyl-phosphatidate cytidylyltransferase | CTP + H+ + 1,2-diisotetradecanoyl-sn-glycerol 3-phosphate (12-methyl-tridecanoyl, iso-C14) -> CDP-1,2-diisotetradecanoylglycerol (12-methyl-tridecanoyl, iso-C14) + Diphosphate | cytoplasm | 2.7.7.41 | Klebsiella_oxytoca_CHS143__.RAST.CDS.1353 | -
isotetradecanoyl-CDPdiacylglycerolsn-glycerol-3-phosphate 3-phosphatidyltransferase | CDP-1,2-diisotetradecanoylglycerol (12-methyl-tridecanoyl, iso-C14) + Glycerol 3-phosphate -> CMP + H+ + Phosphatidylglycerophosphate (12-methyltridecanoyl, iso-C14) | cytoplasm | 2.7.8.5 | Klebsiella_oxytoca_CHS143__.RAST.CDS.4032 | -
isotetradecanoyl-Phosphatidylglycerophosphate phosphohydrolase | H2O + Phosphatidylglycerophosphate (12-methyltridecanoyl, iso-C14) -> Phosphatidylglycerol (12-methyltridecanoyl, iso-C14) + phosphate | cytoplasm | 3.1.3.27 | Klebsiella_oxytoca_CHS143__.RAST.CDS.1581 or Klebsiella_oxytoca_CHS143__.RAST.CDS.2794 | -
isotetradecanoyl-CDPdiacylglycerol-serine O-phosphatidyltransferase | CDP-1,2-diisotetradecanoylglycerol (12-methyl-tridecanoyl, iso-C14) + L-serine -> CMP + H+ + Phosphatidylserine (12-methyl-tridecanoyl, iso-C14) | cytoplasm | 2.7.8.8 | Klebsiella_oxytoca_CHS143__.RAST.CDS.4726 | -
isotetradecanoyl-phosphatidylserine decarboxylase | H+ + Phosphatidylserine (12-methyl-tridecanoyl, iso-C14) -> CO2 + Phosphatidylethanolamine (12-methyl-tridecanoyl, iso-C14) | cytoplasm | 4.1.1.65 | Klebsiella_oxytoca_CHS143__.RAST.CDS.798 | -
isopentadecanoyl-glycerol-3-phosphate O-acyltransferase | Glycerol 3-phosphate + H+ + fa3coa,Iso-C15:0 CoA Isopentadecanoyl-CoA -> 1-isopentadecanoyl-sn-glycerol 3-phosphate (13-methyl-tetradecanoyl, iso-C15) + CoA | cytoplasm | 2.3.1.15 | Klebsiella_oxytoca_CHS143__.RAST.CDS.683 or (Klebsiella_oxytoca_CHS143__.RAST.CDS.5505 and Klebsiella_oxytoca_CHS143__.RAST.CDS.2566) | -
isopentadecanoyl-1-acylglycerol-3-phosphate O-acyltransferase | 1-isopentadecanoyl-sn-glycerol 3-phosphate (13-methyl-tetradecanoyl, iso-C15) + fa3coa,Iso-C15:0 CoA Isopentadecanoyl-CoA -> CoA + H+ + 1,2-diisopentadecanoyl-sn-glycerol 3-phosphate (13-methyl-tetradecanoyl, iso-C15) | cytoplasm | 2.3.1.51 | Klebsiella_oxytoca_CHS143__.RAST.CDS.5477 | -
isopentadecanoyl-phosphatidate cytidylyltransferase | CTP + H+ + 1,2-diisopentadecanoyl-sn-glycerol 3-phosphate (13-methyl-tetradecanoyl, iso-C15) -> CDP-1,2-diisopentadecanoylglycerol (13-methyl-tetradecanoyl, iso-C15) + Diphosphate | cytoplasm | 2.7.7.41 | Klebsiella_oxytoca_CHS143__.RAST.CDS.1353 | -
isopentadecanoyl-CDPdiacylglycerolsn-glycerol-3-phosphate 3-phosphatidyltransferase | CDP-1,2-diisopentadecanoylglycerol (13-methyl-tetradecanoyl, iso-C15) + Glycerol 3-phosphate -> CMP + H+ + Phosphatidylglycerophosphate (13-methyltetradecanoyl, iso-C15) | cytoplasm | 2.7.8.5 | Klebsiella_oxytoca_CHS143__.RAST.CDS.4032 | -
isopentadecanoyl-Phosphatidylglycerophosphate phosphohydrolase | H2O + Phosphatidylglycerophosphate (13-methyltetradecanoyl, iso-C15) -> Phosphatidylglycerol (13-methyltetradecanoyl, iso-C15) + phosphate | cytoplasm | 3.1.3.27 | Klebsiella_oxytoca_CHS143__.RAST.CDS.1581 or Klebsiella_oxytoca_CHS143__.RAST.CDS.2794 | -
isopentadecanoyl-CDPdiacylglycerol-serine O-phosphatidyltransferase | CDP-1,2-diisopentadecanoylglycerol (13-methyl-tetradecanoyl, iso-C15) + L-serine -> CMP + H+ + Phosphatidylserine (13-methyl-tetradecanoyl, iso-C15) | cytoplasm | 2.7.8.8 | Klebsiella_oxytoca_CHS143__.RAST.CDS.4726 | -
isopentadecanoyl-phosphatidylserine decarboxylase | H+ + Phosphatidylserine (13-methyl-tetradecanoyl, iso-C15) -> CO2 + Phosphatidylethanolamine (13-methyl-tetradecanoyl, iso-C15) | cytoplasm | 4.1.1.65 | Klebsiella_oxytoca_CHS143__.RAST.CDS.798 | -
isohexadecanoyl-glycerol-3-phosphate O-acyltransferase | Glycerol 3-phosphate + H+ + fa6coa,Iso-C16:0 CoA Isohexadecanoyl-CoA -> 1-isohexadecanoyl-sn-glycerol 3-phosphate (14-methyl-pentadecanoyl, iso-C16) + CoA | cytoplasm | 2.3.1.15 | Klebsiella_oxytoca_CHS143__.RAST.CDS.683 or (Klebsiella_oxytoca_CHS143__.RAST.CDS.5505 and Klebsiella_oxytoca_CHS143__.RAST.CDS.2566) | -
isohexadecanoyl-1-acylglycerol-3-phosphate O-acyltransferase | 1-isohexadecanoyl-sn-glycerol 3-phosphate (14-methyl-pentadecanoyl, iso-C16) + fa6coa,Iso-C16:0 CoA Isohexadecanoyl-CoA -> CoA + H+ + 1,2-diisohexadecanoyl-sn-glycerol 3-phosphate (14-methyl-pentadecanoyl, iso-C16) | cytoplasm | 2.3.1.51 | Klebsiella_oxytoca_CHS143__.RAST.CDS.5477 | -
isohexadecanoyl-phosphatidate cytidylyltransferase | CTP + H+ + 1,2-diisohexadecanoyl-sn-glycerol 3-phosphate (14-methyl-pentadecanoyl, iso-C16) -> CDP-1,2-diisohexadecanoylglycerol (14-methyl-pentadecanoyl, iso-C16) + Diphosphate | cytoplasm | 2.7.7.41 | Klebsiella_oxytoca_CHS143__.RAST.CDS.1353 | -
isohexadecanoyl-CDPdiacylglycerolsn-glycerol-3-phosphate 3-phosphatidyltransferase | CDP-1,2-diisohexadecanoylglycerol (14-methyl-pentadecanoyl, iso-C16) + Glycerol 3-phosphate -> CMP + H+ + Phosphatidylglycerophosphate (14-methylpentadecanoyl, iso-C16) | cytoplasm | 2.7.8.5 | Klebsiella_oxytoca_CHS143__.RAST.CDS.4032 | -
isohexadecanoyl-Phosphatidylglycerophosphate phosphohydrolase | H2O + Phosphatidylglycerophosphate (14-methylpentadecanoyl, iso-C16) -> Phosphatidylglycerol (14-methylpentadecanoyl, iso-C16) + phosphate | cytoplasm | 3.1.3.27 | Klebsiella_oxytoca_CHS143__.RAST.CDS.1581 or Klebsiella_oxytoca_CHS143__.RAST.CDS.2794 | -
isohexadecanoyl-CDPdiacylglycerol-serine O-phosphatidyltransferase | CDP-1,2-diisohexadecanoylglycerol (14-methyl-pentadecanoyl, iso-C16) + L-serine -> CMP + H+ + Phosphatidylserine (14-methyl-pentadecanoyl, iso-C16) | cytoplasm | 2.7.8.8 | Klebsiella_oxytoca_CHS143__.RAST.CDS.4726 | -
isohexadecanoyl-phosphatidylserine decarboxylase | H+ + Phosphatidylserine (14-methyl-pentadecanoyl, iso-C16) -> CO2 + Phosphatidylethanolamine (14-methyl-pentadecanoyl, iso-C16) | cytoplasm | 4.1.1.65 | Klebsiella_oxytoca_CHS143__.RAST.CDS.798 | -
isoheptadecanoyl-glycerol-3-phosphate O-acyltransferase | Glycerol 3-phosphate + fa11coa, Iso-C17:0 CoA Isoheptadecanoyl-CoA -> 1-isoheptadecanoyl-sn-glycerol 3-phosphate (15-methyl-hexadecanoyl, iso-C17) + CoA | cytoplasm | 2.3.1.15 | Klebsiella_oxytoca_CHS143__.RAST.CDS.683 or (Klebsiella_oxytoca_CHS143__.RAST.CDS.5505 and Klebsiella_oxytoca_CHS143__.RAST.CDS.2566) | -
isoheptadecanoyl-1-acylglycerol-3-phosphate O-acyltransferase | 1-isoheptadecanoyl-sn-glycerol 3-phosphate (15-methyl-hexadecanoyl, iso-C17) + fa11coa, Iso-C17:0 CoA Isoheptadecanoyl-CoA -> CoA + 1,2-diisoheptadecanoyl-sn-glycerol 3-phosphate (15-methyl-hexadecanoyl, iso-C17) | cytoplasm | 2.3.1.51 | Klebsiella_oxytoca_CHS143__.RAST.CDS.5477 | -
isoheptadecanoyl-phosphatidate cytidylyltransferase | CTP + H+ + 1,2-diisoheptadecanoyl-sn-glycerol 3-phosphate (15-methyl-hexadecanoyl, iso-C17) -> CDP-1,2-diisoheptadecanoylglycerol (15-methyl-hexadecanoyl, iso-C17) + Diphosphate | cytoplasm | 2.7.7.41 | Klebsiella_oxytoca_CHS143__.RAST.CDS.1353 | -
isoheptadecanoyl-CDPdiacylglycerolsn-glycerol-3-phosphate 3-phosphatidyltransferase | CDP-1,2-diisoheptadecanoylglycerol (15-methyl-hexadecanoyl, iso-C17) + Glycerol 3-phosphate -> CMP + H+ + Phosphatidylglycerophosphate (15-methyl-hexadecanoyl, iso-C17) | cytoplasm | 2.7.8.5 | Klebsiella_oxytoca_CHS143__.RAST.CDS.4032 | -
isoheptadecanoyl-Phosphatidylglycerophosphate phosphohydrolase | H2O + Phosphatidylglycerophosphate (15-methyl-hexadecanoyl, iso-C17) -> Phosphatidylglycerol (15-methyl-hexadecanoyl, iso-C17) + phosphate | cytoplasm | 3.1.3.27 | Klebsiella_oxytoca_CHS143__.RAST.CDS.1581 or Klebsiella_oxytoca_CHS143__.RAST.CDS.2794 | -
isoheptadecanoyl-CDPdiacylglycerol-serine O-phosphatidyltransferase | CDP-1,2-diisoheptadecanoylglycerol (15-methyl-hexadecanoyl, iso-C17) + L-serine -> CMP + H+ + Phosphatidylserine (15-methyl-hexadecanoyl, iso-C17) | cytoplasm | 2.7.8.8 | Klebsiella_oxytoca_CHS143__.RAST.CDS.4726 | -
isoheptadecanoyl-phosphatidylserine decarboxylase | H+ + Phosphatidylserine (15-methyl-hexadecanoyl, iso-C17) -> CO2 + Phosphatidylethanolamine (15-methyl-hexadecanoyl, iso-C17) | cytoplasm | 4.1.1.65 | Klebsiella_oxytoca_CHS143__.RAST.CDS.798 | -
glycerol-3-phosphate dehydrogenase (NADP) | Glycerol 3-phosphate + NADP+ -> Dihydroxyacetone phosphate + H+ + NADPH | cytoplasm | 1.1.1.94 | Klebsiella_oxytoca_CHS143__.RAST.CDS.326 | -
glycerol-3-phosphate dehydrogenase (ubiquinone-8) | Glycerol 3-phosphate + Ubiquinone-8 -> Dihydroxyacetone phosphate + Ubiquinol-8 | cytoplasm | 1.1.99.5 | Klebsiella_oxytoca_CHS143__.RAST.CDS.523 or (Klebsiella_oxytoca_CHS143__.RAST.CDS.4374 and Klebsiella_oxytoca_CHS143__.RAST.CDS.4375) | -
glycerol-3-phosphate dehydrogenase (menaquinone-8) | Glycerol 3-phosphate + Menaquinone 8 -> Dihydroxyacetone phosphate + Menaquinol 8 | cytoplasm | 1.1.99.5 | Klebsiella_oxytoca_CHS143__.RAST.CDS.523 or (Klebsiella_oxytoca_CHS143__.RAST.CDS.4374 and Klebsiella_oxytoca_CHS143__.RAST.CDS.4375) | -
glycerol-3-phosphate dehydrogenase (demethylmenaquinone-8) | 2-Demethylmenaquinone 8 + Glycerol 3-phosphate -> 2-Demethylmenaquinol 8 + Dihydroxyacetone phosphate | cytoplasm | 1.1.99.5 | Klebsiella_oxytoca_CHS143__.RAST.CDS.523 or (Klebsiella_oxytoca_CHS143__.RAST.CDS.4375 and Klebsiella_oxytoca_CHS143__.RAST.CDS.4374) | -
glycerol 3 phosphate dehydrogenase FAD irreversible | FAD + Glycerol 3-phosphate -> Dihydroxyacetone phosphate + FADH2 | cytoplasm | - | Klebsiella_oxytoca_CHS143__.RAST.CDS.4375 or Klebsiella_oxytoca_CHS143__.RAST.CDS.523 or Klebsiella_oxytoca_CHS143__.RAST.CDS.4374 | -
Phosphatidylserine syntase (n-C14:0) | CDP-1,2-ditetradecanoylglycerol + L-serine -> CMP + H+ + phosphatidylserine (ditetradecanoyl, n-C14:0) | cytoplasm | 2.7.8.8 | Klebsiella_oxytoca_CHS143__.RAST.CDS.4726 | -
Phosphatidylserine decarboxylase (n-C14:0) | H+ + phosphatidylserine (ditetradecanoyl, n-C14:0) -> CO2 + phosphatidylethanolamine (ditetradecanoyl, n-C14:0) | cytoplasm | 4.1.1.65 | Klebsiella_oxytoca_CHS143__.RAST.CDS.798 | -
diacylglycerol kinase (n-C12:0) | 1,2-Diacyl-sn-glycerol (didodecanoyl, n-C12:0) + ATP -> ADP + H+ + 1,2-didodecanoyl-sn-glycerol 3-phosphate | cytoplasm | 2.7.1.107 | Klebsiella_oxytoca_CHS143__.RAST.CDS.684 | -
diacylglycerol kinase (n-C14:0) | 1,2-Diacyl-sn-glycerol (ditetradecanoyl, n-C14:0) + ATP -> ADP + H+ + 1,2-ditetradecanoyl-sn-glycerol 3-phosphate | cytoplasm | 2.7.1.107 | Klebsiella_oxytoca_CHS143__.RAST.CDS.684 | -
diacylglycerol kinase (n-C14:1) | 1,2-Diacyl-sn-glycerol (ditetradec-7-enoyl, n-C14:1) + ATP -> ADP + H+ + 1,2-ditetradec-7-enoyl-sn-glycerol 3-phosphate | cytoplasm | 2.7.1.107 | Klebsiella_oxytoca_CHS143__.RAST.CDS.684 | -
diacylglycerol kinase (n-C16:0) | 1,2-Diacyl-sn-glycerol (dihexadecanoyl, n-C16:0) + ATP -> ADP + H+ + 1,2-dihexadecanoyl-sn-glycerol 3-phosphate | cytoplasm | 2.7.1.107 | Klebsiella_oxytoca_CHS143__.RAST.CDS.684 | -
diacylglycerol kinase (n-C16:1) | 1,2-Diacyl-sn-glycerol (dihexadec-9-enoyl, n-C16:1) + ATP -> ADP + H+ + 1,2-dihexadec-9-enoyl-sn-glycerol 3-phosphate | cytoplasm | 2.7.1.107 | Klebsiella_oxytoca_CHS143__.RAST.CDS.684 | -
diacylglycerol kinase (n-C18:0) | 1,2-Diacyl-sn-glycerol (dioctadecanoyl, n-C18:0) + ATP -> ADP + H+ + 1,2-dioctadecanoyl-sn-glycerol 3-phosphate | cytoplasm | 2.7.1.107 | Klebsiella_oxytoca_CHS143__.RAST.CDS.684 | -
diacylglycerol kinase (n-C18:1) | 1,2-Diacyl-sn-glycerol (dioctadec-11-enoyl, n-C18:1) + ATP -> ADP + H+ + 1,2-dioctadec-11-enoyl-sn-glycerol 3-phosphate | cytoplasm | 2.7.1.107 | Klebsiella_oxytoca_CHS143__.RAST.CDS.684 | -
Glycerophosphodiester Phosphodiesterase (Glycerophosphocholine) | sn-Glycero-3-phosphocholine + H2O -> Choline + Glycerol 3-phosphate + H+ | cytoplasm | 3.1.4.2, 3.1.4.46 | Klebsiella_oxytoca_CHS143__.RAST.CDS.506 or Klebsiella_oxytoca_CHS143__.RAST.CDS.1412 or Klebsiella_oxytoca_CHS143__.RAST.CDS.4372 | -
anteisoheptadecanoyl-Diacylglycerol kinase | 1,2-Dianteisoheptadecanoyl-sn-glycerol + ATP -> ADP + H+ + 1,2-dianteisoheptadecanoyl-sn-glycerol 3-phosphate (14-methyl-hexadecanoyl, anteiso-C17) | cytoplasm | 2.7.1.107 | Klebsiella_oxytoca_CHS143__.RAST.CDS.684 | -
anteisopentadecanoyl-Diacylglycerol kinase | 1,2-Dianteisopentadecanoyl-sn-glycerol + ATP -> ADP + H+ + 1,2-dianteisopentadecanoyl-sn-glycerol 3-phosphate (12-methyl-tetradecanoyl, anteiso-C15) | cytoplasm | 2.7.1.107 | Klebsiella_oxytoca_CHS143__.RAST.CDS.684 | -
isoheptadecanoyl-Diacylglycerol kinase | 1,2-Diisoheptadecanoyl-sn-glycerol + ATP -> ADP + H+ + 1,2-diisoheptadecanoyl-sn-glycerol 3-phosphate (15-methyl-hexadecanoyl, iso-C17) | cytoplasm | 2.7.1.107 | Klebsiella_oxytoca_CHS143__.RAST.CDS.684 | -
isohexadecanoyl-Diacylglycerol kinase | 1,2-Diisohexadecanoyl-sn-glycerol + ATP -> ADP + H+ + 1,2-diisohexadecanoyl-sn-glycerol 3-phosphate (14-methyl-pentadecanoyl, iso-C16) | cytoplasm | 2.7.1.107 | Klebsiella_oxytoca_CHS143__.RAST.CDS.684 | -
isopentadecanoyl-Diacylglycerol kinase | 1,2-Diisopentadecanoyl-sn-glycerol + ATP -> ADP + H+ + 1,2-diisopentadecanoyl-sn-glycerol 3-phosphate (13-methyl-tetradecanoyl, iso-C15) | cytoplasm | 2.7.1.107 | Klebsiella_oxytoca_CHS143__.RAST.CDS.684 | -
isotetradecanoyl-Diacylglycerol kinase | 1,2-Diisotetradecanoyl-sn-glycerol + ATP -> ADP + H+ + 1,2-diisotetradecanoyl-sn-glycerol 3-phosphate (12-methyl-tridecanoyl, iso-C14) | cytoplasm | 2.7.1.107 | Klebsiella_oxytoca_CHS143__.RAST.CDS.684 | -
Lysophospholipase L1 (2-acylglycerophosphoethanolamine, n-C12:0) | 1-Acyl-sn-glycero-3-phosphoethanolamine (n-C12:0) + H2O -> laurate + sn-Glycero-3-phosphoethanolamine + H+ | cytoplasm | 3.1.1.5 | Klebsiella_oxytoca_CHS143__.RAST.CDS.5834 | -
Glycerophosphodiester phosphodiesterase (Glycerophosphoethanolamine) | sn-Glycero-3-phosphoethanolamine + H2O -> Ethanolamine + Glycerol 3-phosphate + H+ | cytoplasm | 3.1.4.46 | Klebsiella_oxytoca_CHS143__.RAST.CDS.506 or Klebsiella_oxytoca_CHS143__.RAST.CDS.1412 or Klebsiella_oxytoca_CHS143__.RAST.CDS.4372 | -
Lysophospholipase L1 (2-acylglycerophosphoethanolamine, n-C14:0) | 1-Acyl-sn-glycero-3-phosphoethanolamine (n-C14:0) + H2O -> sn-Glycero-3-phosphoethanolamine + H+ + tetradecanoate (n-C14:0) | cytoplasm | 3.1.1.5 | Klebsiella_oxytoca_CHS143__.RAST.CDS.5834 | -
Lysophospholipase L1 (2-acylglycerophosphoethanolamine, n-C14:1) | 1-Acyl-sn-glycero-3-phosphoethanolamine (n-C14:1) + H2O -> sn-Glycero-3-phosphoethanolamine + H+ + tetradecenoate (n-C14:1) | cytoplasm | 3.1.1.5 | Klebsiella_oxytoca_CHS143__.RAST.CDS.5834 | -
Lysophospholipase L1 (2-acylglycerophosphoethanolamine, n-C16:0) | 1-Acyl-sn-glycero-3-phosphoethanolamine (n-C16:0) + H2O -> sn-Glycero-3-phosphoethanolamine + H+ + Hexadecanoate (n-C16:0) | cytoplasm | 3.1.1.5 | Klebsiella_oxytoca_CHS143__.RAST.CDS.5834 | -
Lysophospholipase L1 (2-acylglycerophosphoethanolamine, n-C16:1) | 1-Acyl-sn-glycero-3-phosphoethanolamine (n-C16:1) + H2O -> sn-Glycero-3-phosphoethanolamine + H+ + Hexadecenoate (n-C16:1) | cytoplasm | 3.1.1.5 | Klebsiella_oxytoca_CHS143__.RAST.CDS.5834 | -
Lysophospholipase L1 (2-acylglycerophosphoethanolamine, n-C18:0) | 1-Acyl-sn-glycero-3-phosphoethanolamine (n-C18:0) + H2O -> sn-Glycero-3-phosphoethanolamine + H+ + octadecanoate (n-C18:0) | cytoplasm | 3.1.1.5 | Klebsiella_oxytoca_CHS143__.RAST.CDS.5834 | -
Lysophospholipase L1 (2-acylglycerophosphoethanolamine, n-C18:1) | 1-Acyl-sn-glycero-3-phosphoethanolamine (n-C18:1) + H2O -> sn-Glycero-3-phosphoethanolamine + H+ + octadecenoate (n-C18:1) | cytoplasm | 3.1.1.5 | Klebsiella_oxytoca_CHS143__.RAST.CDS.5834 | -
Lysophospholipase L1 (2-acylglycerophosphoglycerol, n-C12:0) | 1-Acyl-sn-glycero-3-phosphoglycerol (n-C12:0) + H2O -> laurate + Glycerophosphoglycerol + H+ | cytoplasm | 3.1.1.5 | Klebsiella_oxytoca_CHS143__.RAST.CDS.5834 | -
Glycerophosphodiester phosphodiesterase (Glycerophosphoglycerol) | Glycerophosphoglycerol + H2O -> Glycerol 3-phosphate + Glycerol + H+ | cytoplasm | 3.1.4.46 | Klebsiella_oxytoca_CHS143__.RAST.CDS.1412 or Klebsiella_oxytoca_CHS143__.RAST.CDS.506 or Klebsiella_oxytoca_CHS143__.RAST.CDS.4372 | -
Lysophospholipase L1 (2-acylglycerophosphoglycerol, n-C14:0) | 1-Acyl-sn-glycero-3-phosphoglycerol (n-C14:0) + H2O -> Glycerophosphoglycerol + H+ + tetradecanoate (n-C14:0) | cytoplasm | 3.1.1.5 | Klebsiella_oxytoca_CHS143__.RAST.CDS.5834 | -
Lysophospholipase L1 (2-acylglycerophosphoglycerol, n-C14:1) | 1-Acyl-sn-glycero-3-phosphoglycerol (n-C14:1) + H2O -> Glycerophosphoglycerol + H+ + tetradecenoate (n-C14:1) | cytoplasm | 3.1.1.5 | Klebsiella_oxytoca_CHS143__.RAST.CDS.5834 | -
Lysophospholipase L1 (2-acylglycerophosphoglycerol, n-C16:0) | 1-Acyl-sn-glycero-3-phosphoglycerol (n-C16:0) + H2O -> Glycerophosphoglycerol + H+ + Hexadecanoate (n-C16:0) | cytoplasm | 3.1.1.5 | Klebsiella_oxytoca_CHS143__.RAST.CDS.5834 | -
Lysophospholipase L1 (2-acylglycerophosphoglycerol, n-C16:1) | 1-Acyl-sn-glycero-3-phosphoglycerol (n-C16:1) + H2O -> Glycerophosphoglycerol + H+ + Hexadecenoate (n-C16:1) | cytoplasm | 3.1.1.5 | Klebsiella_oxytoca_CHS143__.RAST.CDS.5834 | -
Lysophospholipase L1 (2-acylglycerophosphoglycerol, n-C18:0) | 1-Acyl-sn-glycero-3-phosphoglycerol (n-C18:0) + H2O -> Glycerophosphoglycerol + H+ + octadecanoate (n-C18:0) | cytoplasm | 3.1.1.5 | Klebsiella_oxytoca_CHS143__.RAST.CDS.5834 | -
Lysophospholipase L1 (2-acylglycerophosphoglycerol, n-C18:1) | 1-Acyl-sn-glycero-3-phosphoglycerol (n-C18:1) + H2O -> Glycerophosphoglycerol + H+ + octadecenoate (n-C18:1) | cytoplasm | 3.1.1.5 | Klebsiella_oxytoca_CHS143__.RAST.CDS.5834 | -
Lysophospholipase L2 (2-acylglycerophosphotidate, n-C12:0) | 2-dodecanoyl-sn-glycerol 3-phosphate + H2O -> laurate + Glycerol 3-phosphate + 2 H+ | cytoplasm | 3.1.1.5 | Klebsiella_oxytoca_CHS143__.RAST.CDS.5834 | -
Lysophospholipase L2 (2-acylglycerophosphotidate, n-C14:0) | 2-tetradecanoyl-sn-glycerol 3-phosphate + H2O -> Glycerol 3-phosphate + 2 H+ + tetradecanoate (n-C14:0) | cytoplasm | 3.1.1.5 | Klebsiella_oxytoca_CHS143__.RAST.CDS.5834 | -
Lysophospholipase L2 (2-acylglycerophosphotidate, n-C14:1) | 2-tetradec-7-enoyl-sn-glycerol 3-phosphate + H2O -> Glycerol 3-phosphate + 2 H+ + tetradecenoate (n-C14:1) | cytoplasm | 3.1.1.5 | Klebsiella_oxytoca_CHS143__.RAST.CDS.5834 | -
Lysophospholipase L2 (2-acylglycerophosphotidate, n-C16:0) | 2-hexadecanoyl-sn-glycerol 3-phosphate + H2O -> Glycerol 3-phosphate + 2 H+ + Hexadecanoate (n-C16:0) | cytoplasm | 3.1.1.5 | Klebsiella_oxytoca_CHS143__.RAST.CDS.5834 | -
Lysophospholipase L2 (2-acylglycerophosphotidate, n-C16:1) | 2-hexadec-9-enoyl-sn-glycerol 3-phosphate + H2O -> Glycerol 3-phosphate + 2 H+ + Hexadecenoate (n-C16:1) | cytoplasm | 3.1.1.5 | Klebsiella_oxytoca_CHS143__.RAST.CDS.5834 | -
Lysophospholipase L2 (2-acylglycerophosphotidate, n-C18:0) | 2-octadecanoyl-sn-glycerol 3-phosphate + H2O -> Glycerol 3-phosphate + 2 H+ + octadecanoate (n-C18:0) | cytoplasm | 3.1.1.5 | Klebsiella_oxytoca_CHS143__.RAST.CDS.5834 | -
Lysophospholipase L2 (2-acylglycerophosphotidate, n-C18:1) | 2-octadec-11-enoyl-sn-glycerol 3-phosphate + H2O -> Glycerol 3-phosphate + 2 H+ + octadecenoate (n-C18:1) | cytoplasm | 3.1.1.5 | Klebsiella_oxytoca_CHS143__.RAST.CDS.5834 | -
Lysophospholipase L2 (2-acylglycerophosphoethanolamine, n-C12:0) | 2-Acyl-sn-glycero-3-phosphoethanolamine (n-C12:0) + H2O -> laurate + sn-Glycero-3-phosphoethanolamine + H+ | cytoplasm | 3.1.1.5 | Klebsiella_oxytoca_CHS143__.RAST.CDS.5834 | -
Lysophospholipase L2 (2-acylglycerophosphoethanolamine, n-C14:0) | 2-Acyl-sn-glycero-3-phosphoethanolamine (n-C14:0) + H2O -> sn-Glycero-3-phosphoethanolamine + H+ + tetradecanoate (n-C14:0) | cytoplasm | 3.1.1.5 | Klebsiella_oxytoca_CHS143__.RAST.CDS.5834 | -
Lysophospholipase L2 (2-acylglycerophosphoethanolamine, n-C14:1) | 2-Acyl-sn-glycero-3-phosphoethanolamine (n-C14:1) + H2O -> sn-Glycero-3-phosphoethanolamine + H+ + tetradecenoate (n-C14:1) | cytoplasm | 3.1.1.5 | Klebsiella_oxytoca_CHS143__.RAST.CDS.5834 | -
Lysophospholipase L2 (2-acylglycerophosphoethanolamine, n-C16:0) | 2-Acyl-sn-glycero-3-phosphoethanolamine (n-C16:0) + H2O -> sn-Glycero-3-phosphoethanolamine + H+ + Hexadecanoate (n-C16:0) | cytoplasm | 3.1.1.5 | Klebsiella_oxytoca_CHS143__.RAST.CDS.5834 | -
Lysophospholipase L2 (2-acylglycerophosphoethanolamine, n-C16:1) | 2-Acyl-sn-glycero-3-phosphoethanolamine (n-C16:1) + H2O -> sn-Glycero-3-phosphoethanolamine + H+ + Hexadecenoate (n-C16:1) | cytoplasm | 3.1.1.5 | Klebsiella_oxytoca_CHS143__.RAST.CDS.5834 | -
Lysophospholipase L2 (2-acylglycerophosphoethanolamine, n-C18:0) | 2-Acyl-sn-glycero-3-phosphoethanolamine (n-C18:0) + H2O -> sn-Glycero-3-phosphoethanolamine + H+ + octadecanoate (n-C18:0) | cytoplasm | 3.1.1.5 | Klebsiella_oxytoca_CHS143__.RAST.CDS.5834 | -
Lysophospholipase L2 (2-acylglycerophosphoethanolamine, n-C18:1) | 2-Acyl-sn-glycero-3-phosphoethanolamine (n-C18:1) + H2O -> sn-Glycero-3-phosphoethanolamine + H+ + octadecenoate (n-C18:1) | cytoplasm | 3.1.1.5 | Klebsiella_oxytoca_CHS143__.RAST.CDS.5834 | -
Lysophospholipase L2 (2-acylglycerophosphoglycerol, n-C12:0) | 2-Acyl-sn-glycero-3-phosphoglycerol (n-C12:0) + H2O -> laurate + Glycerophosphoglycerol + H+ | cytoplasm | 3.1.1.5 | Klebsiella_oxytoca_CHS143__.RAST.CDS.5834 | -
Lysophospholipase L2 (2-acylglycerophosphoglycerol, n-C14:0) | 2-Acyl-sn-glycero-3-phosphoglycerol (n-C14:0) + H2O -> Glycerophosphoglycerol + H+ + tetradecanoate (n-C14:0) | cytoplasm | 3.1.1.5 | Klebsiella_oxytoca_CHS143__.RAST.CDS.5834 | -
Lysophospholipase L2 (2-acylglycerophosphoglycerol, n-C14:1) | 2-Acyl-sn-glycero-3-phosphoglycerol (n-C14:1) + H2O -> Glycerophosphoglycerol + H+ + tetradecenoate (n-C14:1) | cytoplasm | 3.1.1.5 | Klebsiella_oxytoca_CHS143__.RAST.CDS.5834 | -
Lysophospholipase L2 (2-acylglycerophosphoglycerol, n-C16:0) | 2-Acyl-sn-glycero-3-phosphoglycerol (n-C16:0) + H2O -> Glycerophosphoglycerol + H+ + Hexadecanoate (n-C16:0) | cytoplasm | 3.1.1.5 | Klebsiella_oxytoca_CHS143__.RAST.CDS.5834 | -
Lysophospholipase L2 (2-acylglycerophosphoglycerol, n-C16:1) | 2-Acyl-sn-glycero-3-phosphoglycerol (n-C16:1) + H2O -> Glycerophosphoglycerol + H+ + Hexadecenoate (n-C16:1) | cytoplasm | 3.1.1.5 | Klebsiella_oxytoca_CHS143__.RAST.CDS.5834 | -
Lysophospholipase L2 (2-acylglycerophosphoglycerol, n-C18:0) | 2-Acyl-sn-glycero-3-phosphoglycerol (n-C18:0) + H2O -> Glycerophosphoglycerol + H+ + octadecanoate (n-C18:0) | cytoplasm | 3.1.1.5 | Klebsiella_oxytoca_CHS143__.RAST.CDS.5834 | -
Lysophospholipase L2 (2-acylglycerophosphoglycerol, n-C18:1) | 2-Acyl-sn-glycero-3-phosphoglycerol (n-C18:1) + H2O -> Glycerophosphoglycerol + H+ + octadecenoate (n-C18:1) | cytoplasm | 3.1.1.5 | Klebsiella_oxytoca_CHS143__.RAST.CDS.5834 | -